Organism: Homo sapiens
Evidence: text mining, prediction, high-throughput screens or automatic expansion of pathway diagrams; not curated as such by hand

Text-mined or predicted regulation:
1. SP1 (Transcription factor Sp1) induces transcription of [this gene product] [ExTRI, ReMap, DoRothEA confidence D; PMID 12975361, 18472212, 18996436, 22745243, 22827437, 8617793, 9154804, 9287317]
2. SP3 (Transcription factor Sp3) induces transcription of [this gene product] [ExTRI; PMID 14744778, 19481140, 22827437]
3. NFKB1 complex induces transcription of [this gene product] [ExTRI; PMID 11022044, 18996436]
4. NFKB1+NFKB2 complex induces transcription of [this gene product] [ExTRI; PMID 11022044, 18996436]
5. NFKB1+REL complex induces transcription of [this gene product] [ExTRI; PMID 11022044, 18996436]
6. NFKB1+RELA complex induces transcription of [this gene product] [ExTRI; PMID 11022044, 18996436]
7. NFKB1+RELB complex induces transcription of [this gene product] [ExTRI; PMID 11022044, 18996436]
8. NFKB2 complex induces transcription of [this gene product] [ExTRI; PMID 11022044, 18996436]
9. NFKB2+REL complex induces transcription of [this gene product] [ExTRI; PMID 11022044, 18996436]
10. NFKB2+RELA complex induces transcription of [this gene product] [ExTRI; PMID 11022044, 18996436]
11. NFKB2+RELB complex induces transcription of [this gene product] [ExTRI; PMID 11022044, 18996436]
12. REL complex induces transcription of [this gene product] [ExTRI; PMID 11022044, 18996436]
13. RELA complex induces transcription of [this gene product] [ExTRI; PMID 11022044, 18996436]
14. RELA+RELB complex induces transcription of [this gene product] [ExTRI; PMID 11022044, 18996436]
15. RELB complex induces transcription of [this gene product] [ExTRI; PMID 11022044, 18996436]
16. REL+RELA complex induces transcription of [this gene product] [ExTRI; PMID 11022044, 18996436]
17. REL+RELB complex induces transcription of [this gene product] [ExTRI; PMID 11022044, 18996436]
18. TP53 (Cellular tumor antigen p53) induces transcription of [this gene product] [ExTRI; PMID 16636674, 18980971]
19. AEBP1 (Adipocyte enhancer-binding protein 1) induces transcription of [this gene product] [ExTRI; PMID 16538615]
20. CEBPB (CCAAT/enhancer-binding protein beta) induces transcription of [this gene product] [ExTRI; PMID 10588870]
21. CEBPG (CCAAT/enhancer-binding protein gamma) induces transcription of [this gene product] [ExTRI; PMID 10588870]
22. DLX4 (Homeobox protein DLX-4) induces transcription of [this gene product] [ExTRI; PMID 11373277]
23. ESR1 (Estrogen receptor) induces transcription of [this gene product] [ExTRI, PAZAR, DoRothEA confidence D; PMID 19458056]
24. GRHL3 (Grainyhead-like protein 3 homolog) induces transcription of [this gene product] [ExTRI; PMID 11373277]
25. KLF9 (Krueppel-like factor 9) induces transcription of [this gene product] [ExTRI, FANTOM4, DoRothEA confidence D; PMID 9858544]
26. KMT2A (Histone-lysine N-methyltransferase 2A) induces transcription of [this gene product] [ExTRI; PMID 21047783]
27. LHX2 (LIM/homeobox protein Lhx2) induces transcription of [this gene product] [ExTRI; PMID 8388865]
28. LRRFIP1 (Leucine-rich repeat flightless-interacting protein 1) induces transcription of [this gene product] [ExTRI; PMID 16520390]
29. NKX3-1 (Homeobox protein Nkx-3.1) induces transcription of [this gene product] [ExTRI; PMID 16533807]
30. NR1H3 (Oxysterols receptor LXR-alpha) induces transcription of [this gene product] [ExTRI; PMID 17396233]
31. SP2 (Transcription factor Sp2) induces transcription of [this gene product] [ExTRI; PMID 18996436]
32. SPIC (Transcription factor Spi-C) induces transcription of [this gene product] [ExTRI; PMID 8388865]
33. STAT5A (Signal transducer and activator of transcription 5A) induces transcription of [this gene product] [ExTRI; PMID 10674402]
34. TBX15 (T-box transcription factor TBX15) induces transcription of [this gene product] [ExTRI; PMID 23085542]
35. TFAP2B (Transcription factor AP-2-beta) induces transcription of [this gene product] [ExTRI; PMID 20659467]
36. TFAP2C (Transcription factor AP-2 gamma) induces transcription of [this gene product] [ARACNe-GTEx, ExTRI, PAZAR, DoRothEA confidence D; PMID 18218085]
37. USF1 (Upstream stimulatory factor 1) induces transcription of [this gene product] [ExTRI; PMID 17905638]
38. WT1 (Wilms tumor protein) induces transcription of [this gene product] [ExTRI; PMID 9858544]
39. ZFHX2 (Zinc finger homeobox protein 2) induces transcription of [this gene product] [ExTRI; PMID 24144920]
40. ZNF91 (Zinc finger protein 91) induces transcription of [this gene product] [ExTRI; PMID 10704285]
41. Transcription factors without a cited paper, each regulates transcription of [this gene product]: CEBPA [RegNetwork, TRED, DoRothEA confidence D]; CTBP2, EP300, RAD21, SMARCA4, SUZ12, TAF1 [ENCODE-proximal]; CTCF, FOS, GATA2, HNF4A, MITF, STAT1 [PAZAR, DoRothEA confidence D]; CXXC4, E2F4, E2F6, ELF3, ETV1, FOXP2, HMGN3, KDM5B, KLF6, LEF1, MBD3, NANOG, NR2C2, NRF1, PAX6, POU5F1, SP4, ZHX1, ZNF24 [ReMap, DoRothEA confidence D]; EGR1 [ENCODE-proximal, PAZAR, ReMap, DoRothEA confidence B]; FOXA1, GATA3 [ARACNe-GTEx, PAZAR, DoRothEA confidence D]; PRDM14 [PAZAR, ReMap, DoRothEA confidence B]; TCF12 [ENCODE-proximal, ReMap, DoRothEA confidence D]; TP63 [ARACNe-GTEx, ReMap, DoRothEA confidence C]; ZNF263 [ENCODE-proximal, HOCOMOCO, JASPAR, PAZAR, DoRothEA confidence C]

Target: TFAP2A
Identifier: P05549
Protein name: Transcription factor AP-2-alpha